MapMan bin: RNA processing > RNA 5'-end cap adding
Species: Galdieria sulphuraria
Database: MapMan bin assignment (Mercator4 X4, Ensembl Plants 39)
Identifier: 16.1
Parent bin: RNA processing
Child terms with annotated genes: RNA processing > RNA 5'-end cap adding > mRNA capping enzyme (1); RNA processing > RNA 5'-end cap adding > mRNA cap methyltransferase (1); RNA processing > RNA 5'-end cap adding > CBP80-CBP20 mRNA Cap-Binding complex (CBC) (2)

RNA processing > RNA 5'-end cap adding > mRNA capping enzyme (1):
- Gasu_03660 (mRNA guanylyltransferase)

RNA processing > RNA 5'-end cap adding > mRNA cap methyltransferase (1):
- Gasu_57380 (mRNA (guanine-N7-)-methyltransferase)

RNA processing > RNA 5'-end cap adding > CBP80-CBP20 mRNA Cap-Binding complex (CBC) (2):
Gasu_52090 Gasu_57000
